Folate biosynthesis in Candidatus Filomicrobium marinum
Subsystem of KBase model GCF_000981545.1, a genome-scale metabolic model of Candidatus Filomicrobium marinum. It holds 13 reactions and 10 genes.
The model file names no subsystems; reactions are grouped by the subsystem or pathway that their identifiers have in BiGG, VMH, KEGG or MetaCyc, so a group may be only a fragment of its pathway.

1. chorismate:L-glutamine aminotransferase (rxn01257_c0), EC 2.6.1.85
   L-Glutamine + Chorismate ⇌ L-Glutamate + ADC  (cytosol)
   Genes: YBN1229_RS13550 or YBN1229_RS13550 or YBN1229_RS17435
   KEGG R01716

2. 7,8-dihydropteroate:L-glutamate ligase (ADP-forming) (rxn01603_c0), EC 6.3.2.12, 6.3.2.17
   ATP + L-Glutamate + Dihydropteroate → ADP + Phosphate + H+ + Dihydrofolate  (cytosol)
   Genes: YBN1229_RS07990
   KEGG R02237

3. Tetrahydrofolate:L-glutamate gamma-ligase (ADP-forming) (rxn00689_c0), EC 6.3.2.17
   ATP + L-Glutamate + Tetrahydrofolate → ADP + Phosphate + H+ + THF-L-glutamate  (cytosol)
   Genes: YBN1229_RS07990
   KEGG R00942

4. 4-amino-4-deoxychorismate pyruvate-lyase (rxn03841_c0), EC 4.1.3.38
   ADC → Pyruvate + H+ + ABEE  (cytosol)
   Genes: YBN1229_RS17435
   KEGG R05553

5. 2-amino-4-hydroxy-6-hydroxymethyl-7,8-dihydropteridine-diphosphate:4-aminobenzoate 2-amino-4-hydroxydihydropteridine-6-methenyltransferase (rxn02201_c0), EC 2.5.1.15
   ABEE + 2-Amino-4-hydroxy-6-hydroxymethyl-7-8-dihydropteridinediphosphate → PPi + H+ + Dihydropteroate  (cytosol)
   Genes: YBN1229_RS01135
   KEGG R03067

6. 2-amino-4-hydroxy-6-hydroxymethyl-7,8-dihydropteridine:4-aminobenzoate 2-amino-4-hydroxydihydropteridine-6-methenyltransferase (rxn02200_c0), EC 2.5.1.15
   ABEE + 6-hydroxymethyl dihydropterin ⇌ H2O + Dihydropteroate  (cytosol)
   Genes: YBN1229_RS01135
   KEGG R03066

7. GTP 8,9-hydrolase (rxn00302_c0), EC 3.5.4.16
   H2O + GTP → Formamidopyrimidine nucleoside triphosphate  (cytosol)
   Genes: YBN1229_RS09020 and YBN1229_RS06660
   KEGG R00428

8. formamidopyrimidine nucleoside triphosphate amidohydrolase (rxn03419_c0), EC 3.5.4.16
   H2O + Formamidopyrimidine nucleoside triphosphate ⇌ Formate + H+ + 2,5-Diaminopyrimidine nucleoside triphosphate  (cytosol)
   Genes: YBN1229_RS09020 and YBN1229_RS06660
   KEGG R05046

9. 2,5-Diaminopyrimidine nucleoside triphosphate mutase (rxn03421_c0), EC 3.5.4.16
   2,5-Diaminopyrimidine nucleoside triphosphate ⇌ 2,5-Diamino-6-(5'-triphosphoryl-3',4'-trihydroxy-2'-oxopentyl)- amino-4-oxopyrimidine  (cytosol)
   Genes: YBN1229_RS09020 and YBN1229_RS06660
   KEGG R05048

10. 2-Amino-4-hydroxy-6-(erythro-1,2,3-trihydroxypropyl) dihydropteridine triphosphate hydrolase (rxn03174_c0), EC 3.5.4.16
   2,5-Diamino-6-(5'-triphosphoryl-3',4'-trihydroxy-2'-oxopentyl)- amino-4-oxopyrimidine → H2O + 7,8-Dihydroneopterin 3'-triphosphate  (cytosol)
   Genes: YBN1229_RS09020 and YBN1229_RS06660
   KEGG R04639

11. 2-Amino-4-hydroxy-6-(erythro-1,2,3-trihydroxypropyl) dihydropteridine triphosphate phosphohydrolase (alkaline optimum) (rxn03167_c0), EC 3.1.3.1
   3 H2O + 7,8-Dihydroneopterin 3'-triphosphate → 3 Phosphate + 3 H+ + Dihydroneopterin  (cytosol)
   Genes: YBN1229_RS16115 and YBN1229_RS08400
   KEGG R04620

12. 2-amino-4-hydroxy-6-(D-erythro-1,2,3-trihydroxypropyl)-7,8-dihydropteridine glycolaldehyde-lyase (rxn02504_c0), EC 4.1.2.25
   Dihydroneopterin ⇌ Glycolaldehyde + 6-hydroxymethyl dihydropterin  (cytosol)
   Genes: YBN1229_RS02670
   KEGG R03504

13. ATP:2-amino-4-hydroxy-6-hydroxymethyl-7,8-dihydropteridine 6'-pyrophosphotransferase (rxn02503_c0), EC 2.7.6.3
   ATP + 6-hydroxymethyl dihydropterin ⇌ AMP + H+ + 2-Amino-4-hydroxy-6-hydroxymethyl-7-8-dihydropteridinediphosphate  (cytosol)
   Genes: YBN1229_RS02745
   KEGG R03503

Genes: YBN1229_RS01135, YBN1229_RS02670, YBN1229_RS09020, YBN1229_RS06660, YBN1229_RS02745, YBN1229_RS16115, YBN1229_RS08400, YBN1229_RS17435, YBN1229_RS13550, YBN1229_RS07990